Pyrroloquinoline quinone biosynthesis in Pseudomonas simiae

Class: Cofactor biosynthesis. Proteins placed by automatic annotation (unreviewed entries).

Member: pyrroloquinoline-quinone synthase (EC 1.3.3.11). Genes: pqqC (PS417_25930, A0A1N7U4R8)
  6-(2-amino-2-carboxyethyl)-7,8-dioxo-1,2,3,4,7,8-hexahydroquinoline-2,4-dicarboxylate + 3 O2 = pyrroloquinoline quinone + 2 H2O2 + 2 H2O + H(+) [RHEA:10692]
Member: PqqA peptide cyclase (EC 1.21.98.4). Genes: pqqE (PS417_25940, A0A1N7U7P8)
  [PQQ precursor protein] + S-adenosyl-L-methionine = E-Y cross-linked-[PQQ precursor protein] + 5'-deoxyadenosine + L-methionine + H(+) [RHEA:56836]
Other members. Genes: pqqD (PS417_25935, U1TQE0), pqqB (PS417_25925, A0A1N7UG70), PS417_25920 (A0A1N7UPN0)
